# Limonene and pinene degradation - Nocardioides bizhenqiangii
KEGG pathway nbi00903
Organism: Nocardioides bizhenqiangii (Prokaryotes > Bacteria > Actinomycetota > Nocardioides)
Projected from a reference pathway through KEGG orthologs, so not all of it need apply to this organism.
Only part of this genome's gene assignments is listed here.
Class: Metabolism > Metabolism of terpenoids and polyketides

Reactions
  Perillyl aldehyde => Perillic acid. Perillyl aldehyde + H2O + NAD+ <=> Perillic acid + NADH + H+ (R06366, EC 1.2.1.3). Catalysed by aldehyde dehydrogenase (NAD+): SHK19_09525, SHK19_12755, SHK19_15115, SHK19_16665, SHK19_17320.
  Limonene-1,2-epoxide => Limonene-1,2-diol. Limonene-1,2-epoxide + H2O <=> Limonene-1,2-diol (R05784, EC 3.3.2.8). Catalysed by limonene-1,2-epoxide hydrolase: SHK19_05765.
  (4S)-Limonene-1,2-epoxide => (1R,2R,4S)-Limonene-1,2-diol. (4S)-Limonene-1,2-epoxide + H2O <=> (1R,2R,4S)-Limonene-1,2-diol (R09387, EC 3.3.2.8). Catalysed by limonene-1,2-epoxide hydrolase: SHK19_05765.
